Mxra7
Organism: Rattus norvegicus (translated from human by orthology)
Evidence: text mining, prediction, high-throughput screens or automatic expansion of pathway diagrams; not curated as such by hand
Identifier: A0A8I6GB26

Text-mined or predicted regulation:
A6HC66 regulates transcription of Mxra7 [HTRIdb, PAZAR, DoRothEA confidence D; PMID 19828020]
Fos (Protein c-Fos) regulates transcription of Mxra7 [PAZAR, DoRothEA confidence D; PMID 20139302]
Transcription factors without a cited paper, each regulates transcription of Mxra7: A0A8I5ZMQ8, Ets1, Foxa1, Gata3, Hnf4a, Mitf, Tfap2c, Tp53, Zfp263 [PAZAR, DoRothEA confidence D]; A0A8I6AMA1 [ReMap, DoRothEA confidence D]; Egr1 [HOCOMOCO, PAZAR, DoRothEA confidence C]